Pathway: Glycine, serine and threonine metabolism - Knoellia sp. S7-12
KEGG pathway kno00260
Organism: Knoellia sp. S7-12 (Prokaryotes > Bacteria > Actinomycetota > Knoellia)
Projected from a reference pathway through KEGG orthologs, so not all of it need apply to this organism.
Only part of this genome's gene assignments is listed here.
Class: Metabolism > Amino acid metabolism

[Serine biosynthesis, glycerate-3P => serine (module M00020, complete in this genome)]
1. 3-Phospho-D-glycerate <=> 3-Phosphonooxypyruvate. 3-Phospho-D-glycerate + NAD+ <=> 3-Phosphonooxypyruvate + NADH + H+ (R01513, EC 1.1.1.95). Catalysed by D-3-phosphoglycerate dehydrogenase / 2-oxoglutarate reductase: serA (V6K52_13900).
2. 3-Phosphonooxypyruvate <=> O-Phospho-L-serine. O-Phospho-L-serine + 2-Oxoglutarate <=> 3-Phosphonooxypyruvate + L-Glutamate (R04173, EC 2.6.1.52). Catalysed by phosphoserine aminotransferase: serC (V6K52_16380).
3. O-Phospho-L-serine => L-Serine. O-Phospho-L-serine + H2O <=> L-Serine + Orthophosphate (R00582, EC 3.1.3.3). Catalysed by phosphoserine phosphatase: serB (V6K52_10040).

[Glycine cleavage system (module M00621, complete in this genome)]
1. Glycine + Lipoylprotein <=> [Protein]-S8-aminomethyldihydrolipoyllysine + CO2 (R03425, EC 1.4.4.2). Catalysed by glycine cleavage system P protein (glycine dehydrogenase): gcvP (V6K52_10680).
2. [Protein]-S8-aminomethyldihydrolipoyllysine + Tetrahydrofolate <=> Dihydrolipoylprotein + 5,10-Methylenetetrahydrofolate + Ammonia (R04125, EC 2.1.2.10). Catalysed by glycine cleavage system T protein (aminomethyltransferase): gcvT (V6K52_11995).
3. Dihydrolipoylprotein => Lipoylprotein. Dihydrolipoylprotein + NAD+ <=> Lipoylprotein + NADH + H+ (R03815, EC 1.8.1.4). Catalysed by dihydrolipoyl dehydrogenase: lpdA (V6K52_07825), lpdA (V6K52_12015).
4. From the substrate of step 2: Glycine + Tetrahydrofolate => Ammonia + 5,10-Methylenetetrahydrofolate. Glycine + Tetrahydrofolate + NAD+ <=> 5,10-Methylenetetrahydrofolate + Ammonia + CO2 + NADH + H+ (R01221, EC 1.4.1.27). Catalysed by glycine cleavage system P protein (glycine dehydrogenase): gcvP; dihydrolipoyl dehydrogenase: lpdA; glycine cleavage system T protein (aminomethyltransferase): gcvT; glycine cleavage system H protein: gcvH (V6K52_10705).

[Threonine biosynthesis, aspartate => homoserine => threonine (module M00018, partly present)]
1. L-Aspartate => 4-Phospho-L-aspartate. Reaction R00480.
2. 4-Phospho-L-aspartate => L-Aspartate 4-semialdehyde. L-Aspartate 4-semialdehyde + Orthophosphate + NADP+ <=> 4-Phospho-L-aspartate + NADPH + H+ (R02291, EC 1.2.1.11). Catalysed by aspartate-semialdehyde dehydrogenase: V6K52_02880.
3. L-Aspartate 4-semialdehyde <=> L-Homoserine. Reaction R01773 or R01775.
4. L-Homoserine => O-Phospho-L-homoserine. ATP + L-Homoserine <=> ADP + O-Phospho-L-homoserine (R01771, EC 2.7.1.39). Catalysed by homoserine kinase: thrB (V6K52_06390).
5. O-Phospho-L-homoserine => L-Threonine. O-Phospho-L-homoserine + H2O <=> L-Threonine + Orthophosphate (R01466, EC 4.2.3.1). Catalysed by threonine synthase: thrC (V6K52_06385).

[Further reactions]
  Glycine <=> L-Serine. 5,10-Methylenetetrahydrofolate + Glycine + H2O <=> Tetrahydrofolate + L-Serine (R00945, EC 2.1.2.1). Catalysed by glycine hydroxymethyltransferase: glyA (V6K52_06440).
  L-Serine => Pyruvate. L-Serine <=> Pyruvate + Ammonia (R00220, EC 4.3.1.19). Catalysed by threonine dehydratase: ilvA (V6K52_04730), ilvA (V6K52_15745).
  L-Threonine => 2-Oxobutanoate. L-Threonine <=> 2-Oxobutanoate + Ammonia (R00996, EC 4.3.1.19). Catalysed by threonine dehydratase: ilvA.
  L-Threonine => L-2-Amino-3-oxobutanoic acid. L-Threonine + NAD+ <=> L-2-Amino-3-oxobutanoic acid + NADH + H+ (R01465, EC 1.1.1.103). Catalysed by threonine 3-dehydrogenase: tdh (V6K52_03110).
  L-Serine => Phosphatidylserine. CDP-diacylglycerol + L-Serine <=> CMP + Phosphatidylserine (R01800, EC 2.7.8.8). Catalysed by CDP-diacylglycerol---serine O-phosphatidyltransferase: pssA (V6K52_09910).
  L-Serine => L-Tryptophan. L-Serine + Indoleglycerol phosphate <=> L-Tryptophan + D-Glyceraldehyde 3-phosphate + H2O (R02722, EC 4.2.1.20). Catalysed by tryptophan synthase alpha chain: trpA (V6K52_09525).
  2-Phospho-D-glycerate <=> 3-Phospho-D-glycerate (R01518, EC 5.4.2.11). Catalysed by 2,3-bisphosphoglycerate-dependent phosphoglycerate mutase: V6K52_16825; 2,3-bisphosphoglycerate-dependent phosphoglycerate mutase: V6K52_13045.

[Modules complete in this genome]
  Serine biosynthesis, glycerate-3P => serine (M00020)
  Glycine cleavage system (M00621)
